Pathway: Exopolysaccharide biosynthesis - Citricoccus muralis
KEGG pathway cmua00543
Organism: Citricoccus muralis (Prokaryotes > Bacteria > Actinomycetota > Citricoccus)
The steps and any description are KEGG's general ones. This genome's genes are matched to them by orthology.
Class: Metabolism > Glycan biosynthesis and metabolism

Genes:
  P8192_06165: MraY family glycosyltransferase [K02851; EC 2.7.8.33, 2.7.8.35]
  cysE (P8192_06815): serine O-acetyltransferase [K00640; EC 2.3.1.30]
